Urate degradation in Odocoileus virginianus

Class: Purine metabolism. Proteins placed by automatic annotation (unreviewed entries).

Sub-pathway: (S)-allantoin from urate
Step 1 of 3: factor independent urate hydroxylase (EC 1.7.3.3). Genes: LOC110135920 (A0A6J0XAT6)
  urate + O2 + H2O = 5-hydroxyisourate + H2O2 [RHEA:21368]
Step 3 of 3: 2-oxo-4-hydroxy-4-carboxy-5-ureidoimidazoline decarboxylase (EC 4.1.1.97). Genes: URAD (A0A6J0WM26)
  5-hydroxy-2-oxo-4-ureido-2,5-dihydro-1H-imidazole-5-carboxylate + H(+) = (S)-allantoin + CO2 [RHEA:26301]
